Pyrimidine metabolism - Sphaerodactylus townsendi (Townsend's least gecko)
KEGG pathway stow00240
Organism: Sphaerodactylus townsendi (Townsend's least gecko) (Eukaryotes > Animals > Reptiles > Squamata)
The steps and any description are KEGG's general ones. This genome's genes are matched to them by orthology.
Class: Metabolism > Nucleotide metabolism

Pyrimidine degradation, uracil => beta-alanine, thymine => 3-aminoisobutanoate (module M00046, complete in this genome)
Step 1: Uracil <=> 5,6-Dihydrouracil. 5,6-Dihydrouracil + NADP+ <=> Uracil + NADPH + H+ (R00978, EC 1.3.1.2). Catalysed by dihydropyrimidine dehydrogenase (NADP+): DPYD (125433140).
Step 2: 5,6-Dihydrouracil <=> 3-Ureidopropionate. 5,6-Dihydrouracil + H2O <=> 3-Ureidopropionate (R02269, EC 3.5.2.2). Catalysed by dihydropyrimidinase: DPYS (125439334).
Step 3: 3-Ureidopropionate => beta-Alanine. 3-Ureidopropionate + H2O <=> beta-Alanine + CO2 + Ammonia (R00905, EC 3.5.1.6). Catalysed by beta-ureidopropionase: UPB1 (125442679).
Step 4: New starting compound: Thymine <=> (R)-5,6-Dihydrothymine. (R)-5,6-Dihydrothymine + NADP+ <=> Thymine + NADPH + H+ (R01415, EC 1.3.1.2). Catalysed by dihydropyrimidine dehydrogenase (NADP+): DPYD.
Step 5: (R)-5,6-Dihydrothymine <=> (R)-3-Ureidoisobutyrate. (R)-5,6-Dihydrothymine + H2O <=> (R)-3-Ureidoisobutyrate (R03055, EC 3.5.2.2). Catalysed by dihydropyrimidinase: DPYS.
Step 6: (R)-3-Ureidoisobutyrate => (R)-3-Amino-2-methylpropanoate. (R)-3-Ureidoisobutyrate + H2O <=> (R)-3-Amino-2-methylpropanoate + CO2 + Ammonia (R04666, EC 3.5.1.6). Catalysed by beta-ureidopropionase: UPB1.

Pyrimidine deoxyribonucleotide biosynthesis, UDP => dTTP (module M00938, complete in this genome)
Step 1: UDP => dUDP. dUDP + Thioredoxin disulfide + H2O <=> Thioredoxin + UDP (R02018, EC 1.17.4.1). Catalysed by ribonucleoside-diphosphate reductase subunit M1: RRM1 (125431871); ribonucleoside-diphosphate reductase subunit M2: RRM2 (125433752), RRM2B (125439303).
Step 2: dUDP <=> dUTP. ATP + dUDP <=> ADP + dUTP (R02331, EC 2.7.4.6). Catalysed by nucleoside-diphosphate kinase: 125428461, 125428462, NME6 (125434941), NME4 (125430511), NME7 (125431282), 125432196; adenylate/nucleoside-diphosphate kinase: AK9 (125430729).
Step 3: dUTP => dUMP. dUTP + H2O <=> dUMP + Diphosphate (R02100, EC 3.6.1.23). Catalysed by dUTP diphosphatase: DUT (125424602).
Step 4: dUMP => dTMP. dUMP + 5,10-Methylenetetrahydrofolate <=> Dihydrofolate + dTMP (R02101, EC 2.1.1.45). Catalysed by thymidylate synthase: TYMS (125438720).
Step 5: dTMP => dTDP. ATP + dTMP <=> ADP + dTDP (R02094, EC 2.7.4.9). Catalysed by dTMP kinase: DTYMK (125438283).
Step 6: dTDP <=> dTTP. ATP + dTDP <=> ADP + dTTP (R02093, EC 2.7.4.6). Catalysed by nucleoside-diphosphate kinase: 125428461, 125428462, NME6, NME4, NME7, 125432196; adenylate/nucleoside-diphosphate kinase: AK9.

Pyrimidine ribonucleotide biosynthesis, UMP => UDP/UTP,CDP/CTP (module M00052, complete in this genome)
Step 1: UMP <=> UDP. ATP + UMP <=> ADP + UDP (R00158, EC 2.7.4.14). Catalysed by UMP-CMP kinase: CMPK1 (125433159); UMP-CMP kinase 2, mitochondrial: CMPK2 (125433609).
Step 2: UDP <=> UTP. ATP + UDP <=> ADP + UTP (R00156, EC 2.7.4.6). Catalysed by nucleoside-diphosphate kinase: 125428461, 125428462, NME6, NME4, NME7, 125432196; adenylate/nucleoside-diphosphate kinase: AK9.
Step 3: UTP => CTP. ATP + UTP + Ammonia <=> ADP + Orthophosphate + CTP (R00571, EC 6.3.4.2). Catalysed by CTP synthase: CTPS1 (125435139), CTPS2 (125431523). Alternatively: ATP + UTP + L-Glutamine + H2O <=> ADP + Orthophosphate + CTP + L-Glutamate (R00573, EC 6.3.4.2). Catalysed by CTP synthase: CTPS1, CTPS2.
Step 4: CTP <=> CDP. ATP + CDP <=> ADP + CTP (R00570, EC 2.7.4.6). Catalysed by nucleoside-diphosphate kinase: 125428461, 125428462, NME6, NME4, NME7, 125432196; adenylate/nucleoside-diphosphate kinase: AK9.

Deoxyribonucleotide biosynthesis, ADP/GDP/CDP/UDP => dATP/dGTP/dCTP/dUTP (module M00053, complete in this genome)
Step 1: ADP => dADP. dADP + Thioredoxin disulfide + H2O <=> Thioredoxin + ADP (R02017, EC 1.17.4.1). Catalysed by ribonucleoside-diphosphate reductase subunit M1: RRM1; ribonucleoside-diphosphate reductase subunit M2: RRM2, RRM2B.
Step 2: dADP => dATP. ATP + dADP <=> ADP + dATP (R01137, EC 2.7.4.6). Catalysed by nucleoside-diphosphate kinase: 125428461, 125428462, NME6, NME4, NME7, 125432196; adenylate/nucleoside-diphosphate kinase: AK9.
Step 3: New starting compound: GDP => dGDP. dGDP + Thioredoxin disulfide + H2O <=> GDP + Thioredoxin (R02019, EC 1.17.4.1). Catalysed by ribonucleoside-diphosphate reductase subunit M1: RRM1; ribonucleoside-diphosphate reductase subunit M2: RRM2, RRM2B.
Step 4: dGDP => dGTP. ATP + dGDP <=> ADP + dGTP (R01857, EC 2.7.4.6). Catalysed by nucleoside-diphosphate kinase: 125428461, 125428462, NME6, NME4, NME7, 125432196; adenylate/nucleoside-diphosphate kinase: AK9.
Step 5: New starting compound: CDP => dCDP. dCDP + Thioredoxin disulfide + H2O <=> Thioredoxin + CDP (R02024, EC 1.17.4.1). Catalysed by ribonucleoside-diphosphate reductase subunit M1: RRM1; ribonucleoside-diphosphate reductase subunit M2: RRM2, RRM2B.
Step 6: dCDP <=> dCTP. ATP + dCDP <=> ADP + dCTP (R02326, EC 2.7.4.6). Catalysed by nucleoside-diphosphate kinase: 125428461, 125428462, NME6, NME4, NME7, 125432196; adenylate/nucleoside-diphosphate kinase: AK9.
Step 7: New starting compound: UDP => dUDP. Reaction R02018 (RRM1, RRM2, RRM2B), as in step 1 of module M00938.
Step 8: dUDP <=> dUTP. Reaction R02331 (125428461, 125428462, NME6, NME4, NME7, 125432196, AK9), as in step 2 of module M00938.

De novo pyrimidine biosynthesis, glutamine (+ PRPP) => UMP (module M00051, partly present)
Step 1: L-Glutamine => Carbamoyl phosphate. 2 ATP + L-Glutamine + HCO3- + H2O <=> 2 ADP + Orthophosphate + L-Glutamate + Carbamoyl phosphate (R00575, EC 6.3.5.5). Catalysed by carbamoyl-phosphate synthase / aspartate carbamoyltransferase / dihydroorotase: CAD (125443580).
Step 2: Carbamoyl phosphate => N-Carbamoyl-L-aspartate. Carbamoyl phosphate + L-Aspartate <=> Orthophosphate + N-Carbamoyl-L-aspartate (R01397, EC 2.1.3.2). Catalysed by carbamoyl-phosphate synthase / aspartate carbamoyltransferase / dihydroorotase: CAD.
Step 3: N-Carbamoyl-L-aspartate <=> (S)-Dihydroorotate. (S)-Dihydroorotate + H2O <=> N-Carbamoyl-L-aspartate (R01993, EC 3.5.2.3). Catalysed by carbamoyl-phosphate synthase / aspartate carbamoyltransferase / dihydroorotase: CAD.
Step 4: (S)-Dihydroorotate <=> Orotate. (S)-Dihydroorotate + Quinone <=> Orotate + Hydroquinone (R01868, EC 1.3.5.2). Catalysed by dihydroorotate dehydrogenase: DHODH (125443407).
Step 5: Orotate + 5-Phospho-alpha-D-ribose 1-diphosphate <=> Orotidine 5'-phosphate. Orotidine 5'-phosphate + Diphosphate <=> Orotate + 5-Phospho-alpha-D-ribose 1-diphosphate (R01870, EC 2.4.2.10). Catalysed by uridine monophosphate synthetase: UMPS (125425946).
Step 6: Orotidine 5'-phosphate => UMP. Orotidine 5'-phosphate <=> UMP + CO2 (R00965, EC 4.1.1.23). Catalysed by uridine monophosphate synthetase: UMPS.

Further reactions
- UMP => Uridine. UMP + H2O <=> Uridine + Orthophosphate (R00963, EC 3.1.3.5). Catalysed by 5'-nucleotidase: NT5C (125428100), NT5C1B (125434000), NT5C1A (125435632), 125441689, NT5M (125431928), NT5C2 (125437486), 125427504; 5'-nucleotidase: NT5E (125437797).
- Uridine => UMP. ATP + Uridine <=> ADP + UMP (R00964, EC 2.7.1.48). Catalysed by uridine kinase: UCK1 (125441667), 125443558, UCK2 (125433298), UCKL1 (125433422).
- Uracil <=> Pseudouridine 5'-phosphate. Uracil + D-Ribose 5-phosphate <=> Pseudouridine 5'-phosphate + H2O (R01055, EC 4.2.1.70). Catalysed by pseudouridylate synthase / pseudouridine kinase: 125435083.
- Uridine => UMP. UTP + Uridine <=> UDP + UMP (R00967). Catalysed by uridine kinase: UCK1, 125443558, UCK2, UCKL1.
- Uridine => UMP. GTP + Uridine <=> GDP + UMP (R00968, EC 2.7.1.48). Catalysed by uridine kinase: UCK1, 125443558, UCK2, UCKL1.
- Uridine => UMP. ITP + Uridine <=> IDP + UMP (R00970). Catalysed by uridine kinase: UCK1, 125443558, UCK2, UCKL1.
- Uridine <=> Uracil. Uridine + Orthophosphate <=> Uracil + alpha-D-Ribose 1-phosphate (R01876, EC 2.4.2.3). Catalysed by uridine phosphorylase: UPP1 (125440994), UPP2 (125426991).
- Uridine => UMP. dGTP + Uridine <=> dGDP + UMP (R01880). Catalysed by uridine kinase: UCK1, 125443558, UCK2, UCKL1.
- Uridine => UMP. dTTP + Uridine <=> dTDP + UMP (R02097). Catalysed by uridine kinase: UCK1, 125443558, UCK2, UCKL1.
- Uridine => UMP. dCTP + Uridine <=> dCDP + UMP (R02327). Catalysed by uridine kinase: UCK1, 125443558, UCK2, UCKL1.
- Uridine => UMP. dUTP + Uridine <=> dUDP + UMP (R02332). Catalysed by uridine kinase: UCK1, 125443558, UCK2, UCKL1.
- UDP => UMP. UDP + H2O <=> UMP + Orthophosphate (R00155, EC 3.6.1.5, 3.6.1.6). Catalysed by apyrase: ENTPD3 (125441124), ENTPD8 (125441632), ENTPD1 (125437817); ectonucleoside triphosphate diphosphohydrolase 5/6: ENTPD6 (125446053), ENTPD5 (125426518); soluble calcium-activated nucleotidase 1: CANT1 (125429636); ectonucleoside triphosphate diphosphohydrolase 4: ENTPD4 (125441916).
- dUMP => dUDP. ATP + dUMP <=> ADP + dUDP (R02098, EC 2.7.4.9). Catalysed by dTMP kinase: DTYMK.
- dUMP => Deoxyuridine. dUMP + H2O <=> Deoxyuridine + Orthophosphate (R02102, EC 3.1.3.5, 3.1.3.89). Catalysed by 5'-nucleotidase: NT5C, NT5C1B, NT5C1A, 125441689, NT5M, NT5C2, 125427504; 5'-deoxynucleotidase: HDDC2 (125429857); 5'-nucleotidase: NT5E.
- Deoxyuridine => dUMP. ATP + Deoxyuridine <=> ADP + dUMP (R02099, EC 2.7.1.21). Catalysed by thymidine kinase: TK1 (125428065), TK2 (125443592).
- Deoxyuridine <=> Uracil. Deoxyuridine + Orthophosphate <=> Uracil + 2-Deoxy-D-ribose 1-phosphate (R02484, EC 2.4.2.3, 2.4.2.4). Catalysed by uridine phosphorylase: UPP1, UPP2; thymidine phosphorylase: TYMP (125434658).
- dTMP => Thymidine. dTMP + H2O <=> Thymidine + Orthophosphate (R01569, EC 3.1.3.5, 3.1.3.89). Catalysed by 5'-nucleotidase: NT5C, NT5C1B, NT5C1A, 125441689, NT5M, NT5C2, 125427504; 5'-deoxynucleotidase: HDDC2; 5'-nucleotidase: NT5E.
- Thymidine => dTMP. ATP + Thymidine <=> ADP + dTMP (R01567, EC 2.7.1.21). Catalysed by thymidine kinase: TK1, TK2.
- Thymidine <=> Thymine + 2-Deoxy-D-ribose 1-phosphate. Thymidine + Orthophosphate <=> Thymine + 2-Deoxy-D-ribose 1-phosphate (R01570, EC 2.4.2.4). Catalysed by thymidine phosphorylase: TYMP.
- dTDP => dTMP. dTDP + H2O <=> dTMP + Orthophosphate (R02092, EC 3.6.1.5). Catalysed by apyrase: ENTPD3, ENTPD8, ENTPD1.
- dTTP => dTDP. dTTP + H2O <=> dTDP + Orthophosphate (R02095, EC 3.6.1.5). Catalysed by apyrase: ENTPD3, ENTPD8, ENTPD1.
- dTTP => dTMP. dTTP + H2O <=> dTMP + Diphosphate (R11323, EC 3.6.1.9, 3.6.1.-). Catalysed by ectonucleotide pyrophosphatase/phosphodiesterase family member 1/3: ENPP3 (125429473), ENPP1 (125437657); putative bifunctional nucleoside triphosphate pyrophosphatase / methyltransferase: ASMTL (125430487).
- UTP => UDP. UTP + H2O <=> UDP + Orthophosphate (R00159, EC 3.6.1.5). Catalysed by apyrase: ENTPD3, ENTPD8, ENTPD1.
- UTP => UMP. UTP + H2O <=> UMP + Diphosphate (R00662, EC 3.6.1.9, 3.6.1.-). Catalysed by ectonucleotide pyrophosphatase/phosphodiesterase family member 1/3: ENPP3, ENPP1; putative bifunctional nucleoside triphosphate pyrophosphatase / methyltransferase: ASMTL.
- CTP => CMP. CTP + H2O <=> CMP + Diphosphate (R00515, EC 3.6.1.9, 3.6.1.-). Catalysed by ectonucleotide pyrophosphatase/phosphodiesterase family member 1/3: ENPP3, ENPP1; putative bifunctional nucleoside triphosphate pyrophosphatase / methyltransferase: ASMTL.
- Cytidine => CMP. ATP + Cytidine <=> ADP + CMP (R00513, EC 2.7.1.48). Catalysed by uridine kinase: UCK1, 125443558, UCK2, UCKL1.
- CMP => Cytidine. CMP + H2O <=> Cytidine + Orthophosphate (R00511, EC 3.1.3.5, 3.1.3.91). Catalysed by 5'-nucleotidase: NT5C, NT5C1B, NT5C1A, 125441689, NT5M, NT5C2, 125427504; 5'-nucleotidase: NT5E; 7-methylguanosine nucleotidase: NT5C3A (125440761), NT5C3B (125445102).
- Cytidine => CMP. UTP + Cytidine <=> UDP + CMP (R00516). Catalysed by uridine kinase: UCK1, 125443558, UCK2, UCKL1.
- CMP <=> CDP. ATP + CMP <=> ADP + CDP (R00512, EC 2.7.4.14). Catalysed by UMP-CMP kinase: CMPK1; UMP-CMP kinase 2, mitochondrial: CMPK2.
- CDP => CMP. CDP + H2O <=> CMP + Orthophosphate (R00514, EC 3.6.1.5). Catalysed by apyrase: ENTPD3, ENTPD8, ENTPD1.
- dCTP => dCMP. dCTP + H2O <=> dCMP + Diphosphate (R01668, EC 3.6.1.12). Catalysed by dCTP diphosphatase: DCTPP1 (125445091).
- dCMP => dUMP. dCMP + H2O <=> dUMP + Ammonia (R01663, EC 3.5.4.12). Catalysed by dCMP deaminase: DCTD (125440410).
- dCMP => Deoxycytidine. dCMP + H2O <=> Deoxycytidine + Orthophosphate (R01664, EC 3.1.3.5, 3.1.3.89). Catalysed by 5'-nucleotidase: NT5C, NT5C1B, NT5C1A, 125441689, NT5M, NT5C2, 125427504; 5'-deoxynucleotidase: HDDC2; 5'-nucleotidase: NT5E.
- Deoxycytidine => dCMP. ATP + Deoxycytidine <=> ADP + dCMP (R01666, EC 2.7.1.74). Catalysed by deoxycitidine/deoxyadenosine/deoxyguanosine kinase: 125430261, DCK (125425177).
- dCMP <=> dCDP. ATP + dCMP <=> ADP + dCDP (R01665, EC 2.7.4.14). Catalysed by UMP-CMP kinase: CMPK1; UMP-CMP kinase 2, mitochondrial: CMPK2.
- 2'-Deoxy-5-hydroxymethylcytidine-5'-diphosphate => 2'-Deoxy-5-hydroxymethylcytidine-5'-triphosphate. 2'-Deoxy-5-hydroxymethylcytidine-5'-diphosphate + ATP <=> 2'-Deoxy-5-hydroxymethylcytidine-5'-triphosphate + ADP (R00139, EC 2.7.4.6). Catalysed by nucleoside-diphosphate kinase: 125428461, 125428462, NME6, NME4, NME7, 125432196.
- Deoxycytidine => Deoxyuridine. Deoxycytidine + H2O <=> Deoxyuridine + Ammonia (R02485, EC 3.5.4.5). Catalysed by cytidine deaminase: CDA (125445636).
- Cytidine => CMP. GTP + Cytidine <=> GDP + CMP (R00517, EC 2.7.1.48). Catalysed by uridine kinase: UCK1, 125443558, UCK2, UCKL1.
- Cytidine => CMP. dATP + Cytidine <=> dADP + CMP (R01548). Catalysed by uridine kinase: UCK1, 125443558, UCK2, UCKL1.
- Cytidine => Uridine. Cytidine + H2O <=> Uridine + Ammonia (R01878, EC 3.5.4.5). Catalysed by cytidine deaminase: CDA.
- Cytidine => CMP. dGTP + Cytidine <=> dGDP + CMP (R02091). Catalysed by uridine kinase: UCK1, 125443558, UCK2, UCKL1.
- Cytidine => CMP. dCTP + Cytidine <=> dCDP + CMP (R02371). Catalysed by uridine kinase: UCK1, 125443558, UCK2, UCKL1.
- Cytidine => CMP. dUTP + Cytidine <=> dUDP + CMP (R02372). Catalysed by uridine kinase: UCK1, 125443558, UCK2, UCKL1.
- CTP => CDP. CTP + H2O <=> CDP + Orthophosphate (R00569, EC 3.6.1.5). Catalysed by apyrase: ENTPD3, ENTPD8, ENTPD1.
- P1,P4-Bis(5'-uridyl) tetraphosphate => UTP. P1,P4-Bis(5'-uridyl) tetraphosphate + H2O <=> UTP + UMP (R00969, EC 3.6.1.17). Catalysed by bis(5'-nucleosidyl)-tetraphosphatase: NUDT2 (125436618).
- Pseudouridine => Pseudouridine 5'-phosphate. ATP + Pseudouridine <=> ADP + Pseudouridine 5'-phosphate (R03315, EC 2.7.1.83). Catalysed by pseudouridylate synthase / pseudouridine kinase: 125435083.

Compounds on the reference map, across all species
UDP; DNA; RNA; CMP; CTP; L-Glutamine; UTP; Urea; beta-Alanine; UMP; Uracil; CDP; 5-Phospho-alpha-D-ribose 1-diphosphate; Carbamoyl phosphate; Thymine; Thymidine; 3-Oxopropanoate; dCMP; Orotate; Uridine; (S)-Dihydroorotate; dTDP; dTMP; dUMP; Cytosine; Malonate; 5,6-Dihydrouracil; N-Carbamoyl-L-aspartate; dCTP; dTTP; dUTP; Cytidine; Deoxyuridine; 2-Deoxy-D-ribose 1-phosphate; dCDP; Barbiturate; Deoxycytidine; 3',5'-Cyclic CMP; 3-Hydroxypropanoate; Orotidine 5'-phosphate; Pseudouridine 5'-phosphate; (R)-3-Amino-2-methylpropanoate; dUDP; 3'-UMP; Carbamate; Pseudouridine; Methylmalonate; 2',3'-Cyclic CMP; 2',3'-Cyclic UMP; 5-Methylcytosine; 3-Ureidopropionate; 5-Hydroxymethyldeoxycytidylate; 5-Methylbarbiturate; 3'-CMP; P1,P4-Bis(5'-uridyl) tetraphosphate; 2'-Deoxy-5-hydroxymethylcytidine-5'-diphosphate; 2'-Deoxy-5-hydroxymethylcytidine-5'-triphosphate; 3-Oxo-3-ureidopropanoate; (Z)-3-Ureidoacrylate peracid; (Z)-3-Peroxyaminoacrylate; Aminoacrylate; Ureidoacrylate; 3-Oxo-3-ureidoisobutyrate; (R)-5,6-Dihydrothymine; (R)-3-Ureidoisobutyrate; 3',5'-Cyclic UMP

Modules complete in this genome
- Pyrimidine degradation, uracil => beta-alanine, thymine => 3-aminoisobutanoate (M00046)
- Pyrimidine ribonucleotide biosynthesis, UMP => UDP/UTP,CDP/CTP (M00052)
- Deoxyribonucleotide biosynthesis, ADP/GDP/CDP/UDP => dATP/dGTP/dCTP/dUTP (M00053)
- Pyrimidine deoxyribonucleotide biosynthesis, UDP => dTTP (M00938)

Related pathways
- Pentose phosphate pathway; Arginine biosynthesis; Alanine, aspartate and glutamate metabolism; Valine, leucine and isoleucine degradation; beta-Alanine metabolism
